A KEGG organism pathway
Organism: Mangrovibacillus cuniculi (Prokaryotes > Bacteria > Bacilli > Mangrovibacillus)
Genes are placed on KEGG's reference pathway by orthology. The organism may not use every step.

## Reaction sequence 1 (genes listed for only part of it)
1. Propanoyl-CoA => (S)-Methylmalonyl-CoA. Reaction R01859. No gene is listed for this step.
2. (S)-Methylmalonyl-CoA <=> (R)-Methylmalonyl-CoA. (R)-Methylmalonyl-CoA <=> (S)-Methylmalonyl-CoA (R02765, EC 5.1.99.1). Catalysed by methylmalonyl-CoA/ethylmalonyl-CoA epimerase: mce (G8O30_07360).
3. (R)-Methylmalonyl-CoA <=> Succinyl-CoA (R00833, EC 5.4.99.2). Catalysed by methylmalonyl-CoA mutase: scpA (G8O30_07415), G8O30_07420.

## Further reactions
  Propanoyl-CoA <=> Propenoyl-CoA. Electron-transferring flavoprotein + Propanoyl-CoA <=> Reduced electron-transferring flavoprotein + Propenoyl-CoA (R04432, EC 1.3.8.1). Catalysed by butyryl-CoA dehydrogenase: G8O30_12645.
  Oxaloacetate + Propanoyl-CoA <=> 2-Methylcitrate. 2-Methylcitrate + CoA <=> Propanoyl-CoA + Oxaloacetate + H2O (R00931, EC 2.3.3.5). Catalysed by 2-methylcitrate synthase: citZ (G8O30_09585).
  (Z)-But-2-ene-1,2,3-tricarboxylate <=> (2S,3R)-3-Hydroxybutane-1,2,3-tricarboxylate. (2S,3R)-3-Hydroxybutane-1,2,3-tricarboxylate <=> (Z)-But-2-ene-1,2,3-tricarboxylate + H2O (R04425, EC 4.2.1.99). Catalysed by aconitate hydratase A / 2-methylisocitrate dehydratase: acnA (G8O30_05530).
  Propanoyl-CoA <=> Propionyladenylate. Propionyladenylate + CoA <=> AMP + Propanoyl-CoA (R00926, EC 6.2.1.1). Catalysed by acetyl-CoA synthetase: G8O30_09760, acsA (G8O30_09840), G8O30_11250.
  Propionyladenylate <=> Propanoate. ATP + Propanoate <=> Diphosphate + Propionyladenylate (R01354, EC 6.2.1.1). Catalysed by acetyl-CoA synthetase: G8O30_09760, acsA, G8O30_11250.
  Propanoyl phosphate <=> Propanoyl-CoA. Propanoyl-CoA + Orthophosphate <=> Propanoyl phosphate + CoA (R00921, EC 2.3.1.8). Catalysed by phosphate acetyltransferase: pta (G8O30_12750).
  Thiamin diphosphate + 2-Oxobutanoate => 2-(alpha-Hydroxypropyl)thiamine diphosphate. 2-Oxobutanoate + Thiamin diphosphate <=> 2-(alpha-Hydroxypropyl)thiamine diphosphate + CO2 (R10996, EC 1.2.4.4). Catalysed by 2-oxoisovalerate dehydrogenase E1 component subunit alpha: G8O30_07435; 2-oxoisovalerate dehydrogenase E1 component subunit beta: G8O30_07430.
  2-(alpha-Hydroxypropyl)thiamine diphosphate + Enzyme N6-(lipoyl)lysine <=> Enzyme N6-(S-propyldihydrolipoyl)lysine + Thiamin diphosphate (R10997, EC 1.2.4.4). Catalysed by 2-oxoisovalerate dehydrogenase E1 component subunit alpha: G8O30_07435; 2-oxoisovalerate dehydrogenase E1 component subunit beta: G8O30_07430.
  Enzyme N6-(S-propyldihydrolipoyl)lysine => Enzyme N6-(dihydrolipoyl)lysine + Propanoyl-CoA. Propanoyl-CoA + Enzyme N6-(dihydrolipoyl)lysine <=> CoA + Enzyme N6-(S-propyldihydrolipoyl)lysine (R10998, EC 2.3.1.168). Catalysed by 2-oxoisovalerate dehydrogenase E2 component (dihydrolipoyl transacylase): G8O30_07425.
  Enzyme N6-(dihydrolipoyl)lysine => Enzyme N6-(lipoyl)lysine. Enzyme N6-(dihydrolipoyl)lysine + NAD+ <=> Enzyme N6-(lipoyl)lysine + NADH + H+ (R07618, EC 1.8.1.4). Catalysed by dihydrolipoyl dehydrogenase: lpdA (G8O30_04080), lpdA (G8O30_07440).
  Propanoate <=> Propanoyl phosphate. ATP + Propanoate <=> ADP + Propanoyl phosphate (R01353, EC 2.7.2.1). Catalysed by acetate kinase: G8O30_09710.
  Propenoyl-CoA => Propanoyl-CoA. Propanoyl-CoA + NADP+ <=> Propenoyl-CoA + NADPH + H+ (R00919, EC 1.3.1.-). Catalysed by acrylyl-CoA reductase (NADPH): G8O30_00720.
  Acetyl-CoA => Malonyl-CoA. ATP + Acetyl-CoA + HCO3- <=> ADP + Orthophosphate + Malonyl-CoA (R00742, EC 6.4.1.2). Catalysed by acetyl-CoA carboxylase, biotin carboxylase subunit: G8O30_04355, accC (G8O30_07550); acetyl-CoA carboxylase carboxyl transferase subunit alpha: accA (G8O30_09610); acetyl-CoA carboxylase carboxyl transferase subunit beta: G8O30_09615; acetyl-CoA carboxylase biotin carboxyl carrier protein: accB (G8O30_07555).
  Succinate <=> Succinyl-CoA. ATP + Succinate + CoA <=> ADP + Orthophosphate + Succinyl-CoA (R00405, EC 6.2.1.5). Catalysed by succinyl-CoA synthetase alpha subunit: sucD (G8O30_04815); succinyl-CoA synthetase beta subunit: sucC (G8O30_04810).
  (S)-Lactaldehyde <=> Methylglyoxal. (S)-Lactaldehyde + NADP+ <=> Methylglyoxal + NADPH + H+ (R02260, EC 1.1.1.283). Catalysed by methylglyoxal/glyoxal reductase: G8O30_02115.

## Compounds on the reference map, across all species
Acetyl-CoA; Oxaloacetate; Succinate; Thiamin diphosphate; Malonyl-CoA; Succinyl-CoA; beta-Alanine; Propanoyl-CoA; 2-Oxobutanoate; Glycerone phosphate; Propanoate; (S)-Lactate; 3-Oxopropanoate; (S)-Lactaldehyde; Propanal; Acrylic acid; Methylglyoxal; Propane-1,2-diol; (S)-Methylmalonyl-CoA; Propynoate; Lactoyl-CoA; Propenoyl-CoA; 3-Hydroxypropanoate; (R)-Methylmalonyl-CoA; Methylmalonate; 2-Methylcitrate; beta-Alanyl-CoA; Propanoyl phosphate; (Z)-But-2-ene-1,2,3-tricarboxylate; (2S,3R)-3-Hydroxybutane-1,2,3-tricarboxylate; Hydroxyacetone; 3-Hydroxypropionyl-CoA; Propane-1-ol; Propionyladenylate; 2-Hydroxybutanoic acid; 3-Oxopropionyl-CoA; (S)-Methylmalonate semialdehyde; Enzyme N6-(lipoyl)lysine; Enzyme N6-(dihydrolipoyl)lysine; 2-(alpha-Hydroxypropyl)thiamine diphosphate; Enzyme N6-(S-propyldihydrolipoyl)lysine; 2-Methyl-trans-aconitate

This pathway is Propanoate metabolism - Mangrovibacillus cuniculi.
KEGG pathway mcui00640
Class: Metabolism > Carbohydrate metabolism

## Related pathways
  Glycolysis / Gluconeogenesis; Citrate cycle (TCA cycle); Glycine, serine and threonine metabolism; Cysteine and methionine metabolism; Valine, leucine and isoleucine degradation; beta-Alanine metabolism; Pyruvate metabolism; Pantothenate and CoA biosynthesis
